EMBL GEMs Lactobacillus hominis DSM 23910 CRBIP 24 179 type strain CRBIP 24 179: Glycolysis / Gluconeogenesis
Organism: Lactobacillus hominis DSM 23910 CRBIP 24 179 type strain CRBIP 24 179
18 reactions and 22 genes.
The model file names no subsystems; reactions are grouped by the subsystem or pathway that their identifiers have in BiGG, VMH, KEGG or MetaCyc, so a group may be only a fragment of its pathway.

- Ethanol + NADP+ ⇌ Acetaldehyde + H+ + NADPH in the cytosol. Alcohol dehydrogenase (ethanol, NADP) (EC 1.1.1.1, 1.1.1.184, 1.1.1.2), encoded by BN55_RS04785.
- D-Glycerate 2-phosphate ⇌ H2O + Phosphoenolpyruvate in the cytosol. Enolase (EC 4.2.1.11), encoded by eno or eno.
- ADP + H+ + Phosphoenolpyruvate → ATP + Pyruvate in the cytosol. Pyruvate kinase (EC 2.7.1.40), encoded by pyk.
- L-Lactate + NAD+ ⇌ H+ + NADH + Pyruvate in the cytosol. L-lactate dehydrogenase (EC 1.1.1.27), encoded by BN55_RS01960 or BN55_RS06145.
- ATP + H2O + Pyruvate → AMP + 2 H+ + Phosphoenolpyruvate + Phosphate in the cytosol. Phosphoenolpyruvate synthase (EC 2.7.9.2), encoded by ppsA.
- NAD+ + Dihydrolipolprotein → H+ + NADH + Lipoylprotein in the cytosol. Glycine-cleavage complex (EC 1.8.1.4), encoded by BN55_RS06005.
- D-Glycerate 2-phosphate ⇌ 3-Phospho-D-glycerate in the cytosol. Phosphoglycerate mutase (EC 5.4.2.12), encoded by BN55_RS00245 or BN55_RS01625 or BN55_RS02395 or BN55_RS06065 or BN55_RS06640.
- 3-Phospho-D-glycerate + ATP ⇌ 3-Phospho-D-glyceroyl phosphate + ADP in the cytosol. Phosphoglycerate kinase (EC 2.7.2.3), encoded by BN55_RS09375.
- Glyceraldehyde 3-phosphate + NAD+ + Phosphate ⇌ 3-Phospho-D-glyceroyl phosphate + H+ + NADH in the cytosol. Glyceraldehyde-3-phosphate dehydrogenase (EC 1.2.1.59), encoded by gap.
- D-Fructose 1,6-bisphosphate ⇌ Dihydroxyacetone phosphate + Glyceraldehyde 3-phosphate in the cytosol. Fructose-bisphosphate aldolase (EC 4.1.2.13), encoded by BN55_RS04365.
- Dihydroxyacetone phosphate ⇌ Glyceraldehyde 3-phosphate in the cytosol. Triose-phosphate isomerase (EC 5.3.1.1), encoded by tpiA.
- D-Glucose 6-phosphate + H2O → D-Glucose + Phosphate in the cytosol. Glucose-6-phosphate phosphatase (EC 3.1.3.9), encoded by BN55_RS08060.
- ATP + D-Glucose → ADP + D-Glucose 6-phosphate + H+ in the cytosol. Hexokinase (D-glucose:ATP) (EC 2.7.1.2), encoded by BN55_RS02250.
- D-Glucose 6-phosphate ⇌ D-Fructose 6-phosphate in the cytosol. Glucose-6-phosphate isomerase (EC 5.3.1.9), encoded by BN55_RS09130.
- ATP + D-Fructose 6-phosphate → ADP + D-Fructose 1,6-bisphosphate + H+ in the cytosol. Phosphofructokinase (EC 2.7.1.11), encoded by pfkA.
- Glycogen + Phosphate → D-Glucose 1-phosphate in the cytosol. Glycogen phosphorylase, no gene assigned.
- ATP + D-Glucose 1-phosphate + H+ → ADPglucose + Diphosphate in the cytosol. Glucose-1-phosphate adenylyltransferase (EC 2.7.7.27), encoded by galU.
- ADPglucose → ADP + Glycogen + H+ in the cytosol. Glycogen synthase (ADPGlc) (EC 2.4.1.21), encoded by BN55_RS06200.